RNA biosynthesis > RNA polymerase II-dependent transcription > transcription co-activation > TFIId complex
Oryza sativa ssp. indica, MapMan bin assignment (PLAZA 5.0)

Identifier: 15.3.4.2
Parent bin: RNA biosynthesis > RNA polymerase II-dependent transcription > transcription co-activation
Child terms with annotated genes: RNA biosynthesis > RNA polymerase II-dependent transcription > transcription co-activation > TFIId complex > TATA-box-binding component (2); RNA biosynthesis > RNA polymerase II-dependent transcription > transcription co-activation > TFIId complex > component TAF15 (2); RNA biosynthesis > RNA polymerase II-dependent transcription > transcription co-activation > TFIId complex > component HAF/TAF1 (1); RNA biosynthesis > RNA polymerase II-dependent transcription > transcription co-activation > TFIId complex > component TAF4 (2); RNA biosynthesis > RNA polymerase II-dependent transcription > transcription co-activation > TFIId complex > component TAF7 (2); RNA biosynthesis > RNA polymerase II-dependent transcription > transcription co-activation > TFIId complex > component TAF8 (2); RNA biosynthesis > RNA polymerase II-dependent transcription > transcription co-activation > TFIId complex > component TAF11 (1); RNA biosynthesis > RNA polymerase II-dependent transcription > transcription co-activation > TFIId complex > component SPT3/TAF13 (1); RNA biosynthesis > RNA polymerase II-dependent transcription > transcription co-activation > TFIId complex > component TAF14 (1)

RNA biosynthesis > RNA polymerase II-dependent transcription > transcription co-activation > TFIId complex > TATA-box-binding component (2):
OsR498G1221943900.01, OsR498G1018769200.01

RNA biosynthesis > RNA polymerase II-dependent transcription > transcription co-activation > TFIId complex > component TAF15 (2):
OsR498G0714040200.01 OsR498G0917021600.01

RNA biosynthesis > RNA polymerase II-dependent transcription > transcription co-activation > TFIId complex > component HAF/TAF1 (1):
OsR498G0613055400.01

RNA biosynthesis > RNA polymerase II-dependent transcription > transcription co-activation > TFIId complex > component TAF4 (2):
- OsR498G0204442000.01
- OsR498G0306297800.01

RNA biosynthesis > RNA polymerase II-dependent transcription > transcription co-activation > TFIId complex > component TAF7 (2):
OsR498G0101653700.01, OsR498G0510589200.01

RNA biosynthesis > RNA polymerase II-dependent transcription > transcription co-activation > TFIId complex > component TAF8 (2):
OsR498G1221924200.01 OsR498G0306521200.01

RNA biosynthesis > RNA polymerase II-dependent transcription > transcription co-activation > TFIId complex > component TAF11 (1):
- OsR498G0101767300.01

RNA biosynthesis > RNA polymerase II-dependent transcription > transcription co-activation > TFIId complex > component SPT3/TAF13 (1):
OsR498G0100863100.01

RNA biosynthesis > RNA polymerase II-dependent transcription > transcription co-activation > TFIId complex > component TAF14 (1):
OsR498G0611593100.01
